RNA biosynthesis > RNA polymerase II-dependent transcription > transcription initiation > TATA box-binding protein (TBP) regulation > TBP-associated factor (MOT1)
Calamus simplicifolius, MapMan bin assignment (PLAZA 5.0)

Identifier: 15.3.3.6.2
Parent bin: RNA biosynthesis > RNA polymerase II-dependent transcription > transcription initiation > TATA box-binding protein (TBP) regulation

Genes assigned to this bin (1):
- CALSI_Maker00014477
